D-tagatose 6-phosphate degradation in Terriglobus albidus

Class: Carbohydrate metabolism. Proteins placed by automatic annotation (unreviewed entries).

Sub-pathway: D-glyceraldehyde 3-phosphate and glycerone phosphate from D-tagatose 6-phosphate
Step 2 of 2: tagatose-bisphosphate aldolase (EC 4.1.2.40). Genes: FTW19_11135 (A0A5B9EBF3)
  D-tagatofuranose 1,6-bisphosphate = D-glyceraldehyde 3-phosphate + dihydroxyacetone phosphate [RHEA:22948]
